D-myo-inositol-5-phosphate metabolism

Organism: Amborella trichopoda
Source: AmborellaCyc enzyme list, placed on PMN pathways by enzyme name (computationally predicted pathway/genome database)

Identifier: PWY-6367
Pathway class: Cyclitol Biosynthesis; Phospholipid Biosynthesis
Linked pathways: 1-phosphatidyl-1D-myo-inositol 3,5-bisphosphate -> 3-phosphoinositide biosynthesis; D-myo-inositol (1,4,5)-trisphosphate -> D-myo-inositol (1,4,5)-trisphosphate degradation -> D-myo-inositol (1,3,4)-trisphosphate biosynthesis
Evidence in the reference record: experimental
References: PMID 18774718

Summary (from the reference record of this pathway):
General Background myo-Inositol-containing phospholipids play an important role in the control of cellular functions within eukaryotic cells, being part of the intracellular signal transductions pathways from various regulators, including hormones, neurotransmitters, growth factors, and serum [PMID 164246]. When these regulators interact with their receptors in cell membranes, they induce the hydrolysis of certain phosphoinositides to produce second messenger molecules. phosphatidylinositol 5-phosphate was discovered in 1997 in mammalian fibroblasts as a source for phosphatidylinositol 4,5-bisphosphate [PMID 9367159], and is still considered the least-characterized member of the phosphoinositol family. It is believed to play a role as a regulator of membrane trafficking [PMID 18774718]. The best established pathway for the synthesis of phosphatidylinositol 5-phosphate is the dephosphorylation of 1-phosphatidyl-1D-myo-inositol 3,5-bisphosphate, catalyzed by a number of myotubularin-related phosphatases, such as MTMR3 [PMID 11676921] and MTMR14 [PMID 17008356]. Another source for the compound is the removal of the 4-phosphate group from a 1-phosphatidyl-1D-myo-inositol 4,5-bisphosphate by either of two dedicated phsphatases, encoded by TMEM55A and TMEM55B [PMID 16365287]. It has been shown that phosphatidylinositol 5-phosphate is phosphorylated to a 1-phosphatidyl-1D-myo-inositol 4,5-bisphosphate by phosphatidylinositol-5-phosphate 4-kinase, encoded by PIP4K2A [PMID 9367159]. However, the concentration of phosphatidylinositol 5-phosphate in the cell is very low (about 2% of phosphatidylinositol 4-phosphate), and thus it is unlikely that its main role is as a source of a 1-phosphatidyl-1D-myo-inositol 4,5-bisphosphate biosynthesis. However, the exact role of this compound in the cell is still unknown.

Reaction steps:
1. a 1-phosphatidyl-1D-myo-inositol 4,5-bisphosphate + H2O => a 1-phosphatidyl-1D-myo-inositol 5-phosphate + phosphate (EC 3.1.3.78; RXN-9779)
   no enzyme is linked to this step in the database
   follows step 3
2. 1-phosphatidyl-1D-myo-inositol 3,5-bisphosphate + H2O => a 1-phosphatidyl-1D-myo-inositol 5-phosphate + phosphate (EC 3.1.3.95; RXN-10958)
   enzyme: phosphatidylinositol-3,5-bisphosphate 3-phosphatase, encoded by V1.0_SCAFFOLD00040.275
3. a 1-phosphatidyl-1D-myo-inositol 5-phosphate + ATP => a 1-phosphatidyl-1D-myo-inositol 4,5-bisphosphate + ADP + H+ (EC 2.7.1.149; 2.7.1.149-RXN)
   no enzyme is linked to this step in the database
   follows step 1
4. a 1-phosphatidyl-1D-myo-inositol 4,5-bisphosphate + H2O => a 1,2-diacyl-sn-glycerol + D-myo-inositol (1,4,5)-trisphosphate + H+ (EC 3.1.4.11; 3.1.4.11-RXN)
   enzyme: 1-phosphatidylinositol-4,5-bisphosphate phosphodiesterase, encoded by V1.0_SCAFFOLD00007.35, V1.0_SCAFFOLD00007.34

Genes (3): V1.0_SCAFFOLD00040.275, V1.0_SCAFFOLD00007.35, V1.0_SCAFFOLD00007.34
